FAD biosynthesis in Shewanella mangrovi

Class: Cofactor biosynthesis. Proteins placed by automatic annotation (unreviewed entries).

Sub-pathway: FAD from FMN
Step 1 of 1: FAD synthase (EC 2.7.7.2); riboflavin kinase (EC 2.7.1.26). Genes: HR45_15800 (A0A094LN88)
  FMN + ATP + H(+) = FAD + diphosphate [RHEA:17237]
  riboflavin + ATP = FMN + ADP + H(+) [RHEA:14357]
